Prostaglandin biosynthesis in Mus spicilegus

Class: Lipid metabolism. Proteins placed by automatic annotation (unreviewed entries).

Member: prostaglandin-E synthase (EC 5.3.99.3). Genes: ENSMSIG00000007018.1 (A0A8C6GKK0)
  prostaglandin H2 = prostaglandin E2 [RHEA:12893]
Member: prostaglandin-E synthase (EC 5.3.99.3). Genes: ENSMSIG00000011545.1 (A0A8C6GYR6)
  prostaglandin H2 = prostaglandin E2 [RHEA:12893]
  prostaglandin H2 = (12S)-hydroxy-(5Z,8E,10E)-heptadecatrienoate + malonaldehyde [RHEA:48644]
Member: prostaglandin-endoperoxide synthase (EC 1.14.99.1). Genes: ENSMSIG00000017570.1 (A0A8C6HG94)
  (5Z,8Z,11Z,14Z)-eicosatetraenoate + AH2 + 2 O2 = prostaglandin H2 + A + H2O [RHEA:23728]
  (9Z,12Z)-octadecadienoate + AH2 + O2 = (13S)-hydroxy-(9Z,11E)-octadecadienoate + A + H2O [RHEA:75451]
  (9Z,12Z)-octadecadienoate + AH2 + O2 = (13R)-hydroxy-(9Z,11E)-octadecadienoate + A + H2O [RHEA:75455]
  (9Z,12Z)-octadecadienoate + AH2 + O2 = (9S)-hydroxy-(10E,12Z)-octadecadienoate + A + H2O [RHEA:75459]
  (9Z,12Z)-octadecadienoate + AH2 + O2 = (9R)-hydroxy-(10E,12Z)-octadecadienoate + A + H2O [RHEA:75447]
  (5Z,8Z,11Z,14Z)-eicosatetraenoate + 2 O2 = prostaglandin G2 [RHEA:42596]
  prostaglandin G2 + AH2 = prostaglandin H2 + A + H2O [RHEA:42600]
Member: prostaglandin-endoperoxide synthase (EC 1.14.99.1). Genes: ENSMSIG00000029584.1 (A0A8C6N4V1)
  (9Z,12Z)-octadecadienoate + AH2 + O2 = (9S)-hydroxy-(10E,12Z)-octadecadienoate + A + H2O [RHEA:75459]
  (9Z,12Z)-octadecadienoate + AH2 + O2 = (9R)-hydroxy-(10E,12Z)-octadecadienoate + A + H2O [RHEA:75447]
  (9Z,12Z)-octadecadienoate + AH2 + O2 = (13S)-hydroxy-(9Z,11E)-octadecadienoate + A + H2O [RHEA:75451]
  (9Z,12Z)-octadecadienoate + AH2 + O2 = (13R)-hydroxy-(9Z,11E)-octadecadienoate + A + H2O [RHEA:75455]
  (5Z,8Z,11Z,14Z)-eicosatetraenoate + AH2 + 2 O2 = prostaglandin H2 + A + H2O [RHEA:23728]
  (5Z,8Z,11Z,14Z)-eicosatetraenoate + 2 O2 = prostaglandin G2 [RHEA:42596]
  prostaglandin G2 + AH2 = prostaglandin H2 + A + H2O [RHEA:42600]
  (5S)-hydroxy-(6E,8Z,11Z,14Z)-eicosatetraenoate + AH2 + O2 = (5S,15S)-dihydroxy-(6E,8Z,11Z,13E)-eicosatetraenoate + A + H2O [RHEA:48808]
  (5S)-hydroxy-(6E,8Z,11Z,14Z)-eicosatetraenoate + AH2 + O2 = (5S,15R)-dihydroxy-(6E,8Z,11Z,13E)-eicosatetraenoate + A + H2O [RHEA:48812]
  (5Z,8Z,11Z,14Z)-eicosatetraenoate + AH2 + O2 = (11R)-hydroxy-(5Z,8Z,12E,14Z)-eicosatetraenoate + A + H2O [RHEA:50852]
  prostaglandin G3 + AH2 = prostaglandin H3 + A + H2O [RHEA:50448]
  2-(5Z,8Z,11Z,14Z)-eicosatetraenoyl-sn-glycero-3-phosphocholine + AH2 + O2 = 2-[(15S)-hydroxy-(5Z,8Z,11Z,13E)-eicosatetraenoyl]-sn-glycero-3-phosphocholine + A + H2O [RHEA:53684]
  (5Z,8Z,11Z,14Z)-eicosatetraenoate + O2 = (15R)-hydroperoxy-(5Z,8Z,11Z,13E)-eicosatetraenoate [RHEA:42284]
  (5Z,8Z,11Z,14Z,17Z)-eicosapentaenoate + 2 O2 = prostaglandin G3 [RHEA:50444]
  2-glyceryl-prostaglandin G2 + AH2 = 2-glyceryl-prostaglandin H2 + A + H2O [RHEA:45292]
  (4Z,7Z,10Z,13Z,16Z,19Z)-docosahexaenoate + AH2 + O2 = 13-hydroxy-(4Z,7Z,10Z,14E,16Z,19Z)-docosahexaenoate + A + H2O [RHEA:48820]
  (9Z,12Z)-octadecadienoate + AH2 + O2 = 13-hydroxy-(9Z,11E)-octadecadienoate + A + H2O [RHEA:50860]
  (5Z,8Z,11Z,14Z,17Z)-eicosapentaenoate + AH2 + O2 = (11R)-hydroxy-(5Z,8Z,12E,14Z,17Z)-eicosapentaenoate + A + H2O [RHEA:50848]
  2-(5Z,8Z,11Z,14Z)-eicosatetraenoyl-sn-glycero-3-phosphoethanolamine + 2 O2 = 2-(prostaglandin G2)-sn-glycero-3-phosphoethanolamine [RHEA:54204]
  (9Z,12Z)-octadecadienoate + AH2 + O2 = 9-hydroxy-(10E,12Z)-octadecadienoate + A + H2O [RHEA:50864]
  2-(5Z,8Z,11Z,14Z)-eicosatetraenoyl-sn-glycero-3-phosphocholine + 2 O2 = 2-(prostaglandin G2)-sn-glycero-3-phosphocholine [RHEA:54212]
  2-(5Z,8Z,11Z,14Z-eicosatetraenoyl)-glycerol + 2 O2 = 2-glyceryl-prostaglandin G2 [RHEA:45288]
  (5Z,8Z,11Z,14Z)-eicosatetraenoate + AH2 + O2 = (15R)-hydroxy-(5Z,8Z,11Z,13E)-eicosatetraenoate + A + H2O [RHEA:50856]
  2-(prostaglandin G2)-sn-glycero-3-phosphoethanolamine + AH2 = 2-(prostaglandin H2)-sn-glycero-3-phosphoethanolamine + A + H2O [RHEA:54208]
  2-(prostaglandin G2)-sn-glycero-3-phosphocholine + AH2 = 2-(prostaglandin H2)-sn-glycero-3-phosphocholine + A + H2O [RHEA:54216]
  (15S)-hydroperoxy-(5Z,8Z,11Z,13E)-eicosatetraenoate + AH2 = (15S)-hydroxy-(5Z,8Z,11Z,13E)-eicosatetraenoate + A + H2O [RHEA:48856]
  2-(5Z,8Z,11Z,14Z)-eicosatetraenoyl-sn-glycero-3-phosphocholine + AH2 + O2 = 2-[(11R)-hydroxy-(5Z,8Z,12E,14Z)-eicosatetraenoyl]-sn-glycero-3-phosphocholine + A + H2O [RHEA:53676]
  (4Z,7Z,10Z,13Z,16Z,19Z)-docosahexaenoate + AH2 + O2 = 17R-hydroxy-(4Z,7Z,10Z,13Z,15E,19Z)-docosahexaenoate + A + H2O [RHEA:48816]
  (5Z,8Z,11Z,14Z,17Z)-eicosapentaenoate + AH2 + O2 = (18R)-hydroxy-(5Z,8Z,11Z,14Z,16E)-eicosapentaenoate + A + H2O [RHEA:48836]
  (7Z,10Z,13Z,16Z,19Z)-docosapentaenoate + AH2 + O2 = 13R-hydroxy-(7Z,10Z,14E,16Z,19Z)-docosapentaenoate + A + H2O [RHEA:48852]
  (5Z,8Z,11Z,14Z,17Z)-eicosapentaenoate + AH2 + O2 = (15R)-hydroxy-(5Z,8Z,11Z,13E,17Z)-eicosapentaenoate + A + H2O [RHEA:48840]
  prostaglandin G1 + AH2 = prostaglandin H1 + A + H2O [RHEA:50432]
  (5Z,8Z,11Z,14Z,17Z)-eicosapentaenoate + AH2 + O2 = (18S)-hydroxy-(5Z,8Z,11Z,14Z,16E)-eicosapentaenoate + A + H2O [RHEA:50200]
  (8Z,11Z,14Z)-eicosatrienoate + 2 O2 = prostaglandin G1 [RHEA:50424]
  (5Z,8Z,11Z,14Z)-eicosatetraenoate + O2 = 11R-hydroperoxy-(5Z,8Z,12E,14Z)-eicosatetraenoate [RHEA:42280]
  2-(5Z,8Z,11Z,14Z)-eicosatetraenoyl-sn-glycero-3-phosphocholine + AH2 + O2 = 2-[(15R)-hydroxy-(5Z,8Z,11Z,13E)-eicosatetraenoyl]-sn-glycero-3-phosphocholine + A + H2O [RHEA:53680]
  (5S)-hydroxy-(6E,8Z,11Z,14Z)-eicosatetraenoate + AH2 + O2 = (5S,11R)-dihydroxy-(6E,8Z,12E,14Z)-eicosatetraenoate + A + H2O [RHEA:48804]
  (5Z,8Z,11Z,14Z,17Z)-eicosapentaenoate + AH2 + O2 = (15S)-hydroxy-(5Z,8Z,11Z,13E,17Z)-eicosapentaenoate + A + H2O [RHEA:50196]
